Lipoprotein biosynthesis (diacylglyceryl transfer) in Kocuria tytonis

Class: Protein modification. Proteins placed by automatic annotation (unreviewed entries).

Member: phosphatidylglycerol--prolipoprotein diacylglyceryl transferase (EC 2.5.1.145). Genes: lgt (C1C97_002125, A0A495A8W5)
  L-cysteinyl-[prolipoprotein] + a 1,2-diacyl-sn-glycero-3-phospho-(1'-sn-glycerol) = an S-1,2-diacyl-sn-glyceryl-L-cysteinyl-[prolipoprotein] + sn-glycerol 1-phosphate + H(+) [RHEA:56712]
